Organism: Hordeum vulgare
Source: MapMan bin assignment (PLAZA 5.0)

Genes assigned to this bin (2):
- Horvu_MOREX_2H01G778900
- Horvu_MOREX_3H01G005700

MapMan bin: Amino acid metabolism > biosynthesis > pyruvate family > pyruvate-derived amino acids > leucine > 3-isopropylmalate dehydrogenase
Identifier: 4.1.3.2.5.3
Parent bin: Amino acid metabolism > biosynthesis > pyruvate family > pyruvate-derived amino acids > leucine
